Glycerolipid metabolism - Tsukamurella pulmonis
KEGG pathway tpul00561
Organism: Tsukamurella pulmonis (Prokaryotes > Bacteria > Actinomycetota > Tsukamurella)
Genes are placed on KEGG's reference pathway by orthology. The organism may not use every step.
Class: Metabolism > Lipid metabolism

Reactions
1-Acyl-sn-glycerol 3-phosphate => Phosphatidate. Phosphatidate + CoA <=> 1-Acyl-sn-glycerol 3-phosphate + Acyl-CoA (R02241, EC 2.3.1.51). Catalysed by 1-acyl-sn-glycerol-3-phosphate acyltransferase: TPB0596_13560, TPB0596_18430, TPB0596_20990, TPB0596_25780.
1,2-Diacyl-sn-glycerol => Triacylglycerol. Triacylglycerol + CoA <=> 1,2-Diacyl-sn-glycerol + Acyl-CoA (R02251, EC 2.3.1.20). Catalysed by wax synthase / diacylglycerol O-acyltransferase: TPB0596_06930, TPB0596_13580, TPB0596_26620; diacylglycerol O-acyltransferase / trehalose O-mycolyltransferase / mycolyltransferase Ag85: TPB0596_02570, TPB0596_02580.
sn-Glycerol 3-phosphate => Glycerol. sn-Glycerol 3-phosphate + H2O <=> Glycerol + Orthophosphate (R00841, EC 3.1.3.21). Catalysed by glycerol-1-phosphatase: TPB0596_22020.
Glycerol => sn-Glycerol 3-phosphate. ATP + Glycerol <=> ADP + sn-Glycerol 3-phosphate (R00847, EC 2.7.1.30). Catalysed by glycerol kinase: glpK_1 (TPB0596_10720), glpK_2 (TPB0596_12910).
D-Glyceraldehyde <=> D-Glycerate. D-Glyceraldehyde + NAD+ + H2O <=> D-Glycerate + NADH + H+ (R01752, EC 1.2.1.3). Catalysed by aldehyde dehydrogenase (NAD+): TPB0596_40350.
D-Glycerate => 2-Phospho-D-glycerate. D-Glycerate + ATP <=> 2-Phospho-D-glycerate + ADP (R08572, EC 2.7.1.165). Catalysed by glycerate 2-kinase: glxK (TPB0596_33100).
Glycerol <=> D-Glyceraldehyde. Glycerol + NADP+ <=> D-Glyceraldehyde + NADPH + H+ (R01041, EC 1.1.1.2). Catalysed by alcohol dehydrogenase (NADP+): TPB0596_25810.

Compounds on the reference map, across all species
UDP-glucose; Acyl-CoA; sn-Glycerol 3-phosphate; D-Glucose 1-phosphate; Glycerone phosphate; Glycerol; Fatty acid; Acyl-[acyl-carrier protein]; Glycerone; 3-Phospho-D-glycerate; D-Glycerate; Phosphatidate; Triacylglycerol; D-Glyceraldehyde; 2-Phospho-D-glycerate; 1,2-Diacyl-sn-glycerol; 1-Acyl-sn-glycerol 3-phosphate; 3-Hydroxypropanal; 1-Acylglycerol; Acyl phosphate; Propane-1,3-diol; 1,2-Diacyl-3-beta-D-galactosyl-sn-glycerol; 3-D-Glucosyl-1,2-diacylglycerol; 2-Acyl-3-O-(beta-D-galactosyl)-sn-glycerol; 1,2-Diacyl-3-[3-(alpha-D-N-acetylneuraminyl)-beta-D-galactosyl]-sn-glycerol; 3-beta-D-Galactosyl-sn-glycerol; Digalactosyl-diacylglycerol; Acyl1-monogalactosyl-diacylglycerol; Diglucosyldiacylglycerol; Glycerophosphoglycoglycerolipid; Lipoteichoic acid; 1,2-Diacyl-3-alpha-D-glucosyl-sn-glycerol; alpha-Kojibiosyldiacylglycerol; UDP-6-sulfoquinovose; Sulfoquinovosyldiacylglycerol; Glycerophosphoglycoglycerolipid; Lipoteichoic acid; 1,2-Diacyl-3-O-[beta-D-galactosyl-(1->6)-beta-D-galactosyl]-sn-glycerol

Related pathways
Glycolysis / Gluconeogenesis; Fatty acid degradation; Glycerophospholipid metabolism
